Carbohydrate-active enzymes of one genome, by CAZy family (locus or protein name [GenBank protein]).
Glycoside Hydrolases (GH) in 32 proteins; GlycosylTransferases (GT) in 29 proteins; Polysaccharide Lyases (PL) in 1 proteins; Carbohydrate Esterases (CE) in 4 proteins; Carbohydrate-Binding Modules (CBM) in 8 proteins

GH1
  ESP131_04125 [AOS99497.1]
  ESP131_11495 [AOT00852.1]
  ESP131_11330 [AOT00822.1]
  ESP131_00565 [AOS98880.1]
GH3
  ESP131_07310 [AOT00075.1]
  ESP131_08535 [AOT00305.1]
  ESP131_02005 [AOS99141.1]
GH13
  ESP131_06900 [AOT00001.1]
  ESP131_15990 [AOT01699.1]
  ESP131_12010 [AOT00946.1]
  ESP131_06395 [AOS99906.1]
  ESP131_00435 [AOS98856.1]
  ESP131_03795 [AOS99437.1]
  ESP131_07500 [AOT00110.1]
GH16+CBM4+CBM4+CBM4
  ESP131_04130 [AOS99498.1]
GH31
  ESP131_08810 [AOT00353.1]
GH32
  ESP131_06180 [AOS99864.1]
GH36
  ESP131_09500 [AOT01887.1]
  ESP131_04375 [AOS99544.1]
GH42
  ESP131_04370 [AOS99543.1]
GH57
  ESP131_06945 [AOT00009.1]
GH65
  ESP131_06405 [AOS99907.1]
GH70
  ESP131_00130 [AOS98796.1]
GH73
  ESP131_16050 [AOT01711.1]
  ESP131_07370 [AOT00085.1]
GH170
  ESP131_09010 [AOT00390.1]
GHnc
  ESP131_08825 [AOT00356.1]
GT2
  ESP131_00005 (fragment) [AOT01790.1]
  ESP131_14020 [AOT01324.1]
  ESP131_16450 [AOT01788.1]
  ESP131_03285 [AOS99337.1]
  ESP131_09310 [AOT00445.1]
  ESP131_06335 [AOS99894.1]
  ESP131_14785 [AOT01470.1]
  ESP131_06620 [AOS99948.1]
  ESP131_01120 [AOS98971.1]
  ESP131_00045 [AOS98781.1]
GT4
  ESP131_12240 [AOT00987.1]
  ESP131_09260 [AOT00435.1]
  ESP131_06630 [AOS99950.1]
  ESP131_09305 [AOT00444.1]
  ESP131_00020 (fragment) [AOS98777.1]
  ESP131_16145 [AOT01730.1]
  ESP131_06635 [AOS99951.1]
  ESP131_03290 [AOS99338.1]
GT5
  ESP131_06000 [AOS99829.1]
GT26
  ESP131_01405 [AOS99026.1]
GT28
  ESP131_09880 [AOT00548.1]
  ESP131_13135 [AOT01160.1]
GT35
  ESP131_06005 [AOS99830.1]
GT51
  ESP131_14485 [AOT01413.1]
  ESP131_05985 [AOS99826.1]
  ESP131_12165 [AOT00975.1]
GT101
  ESP131_00010 [AOS98775.1]
GT119
  ESP131_13530 [AOT01235.1]
  ESP131_13295 [AOT01188.1]
PL9
  ESP131_11220 [AOT00800.1]
CE4
  ESP131_05110 [AOS99679.1]
  ESP131_09885 [AOT00549.1]
CE4+CBM50+CBM50
  ESP131_05030 [AOS99663.1]
CE9
  ESP131_04950 [AOS99648.1]
CBM34+GH13
  ESP131_11755 [AOT00901.1]
  ESP131_06375 [AOS99902.1]
CBM41+CBM41+CBM48+GH13
  ESP131_06680 [AOS99960.1]
CBM48+GH13
  ESP131_01220 [AOT01800.1]
  ESP131_14625 [AOT01440.1]

This is Exiguobacterium sp. U13-1.